One subsystem of EMBL GEMs Oceanobacillus senegalensis Marseille P3587, a genome-scale metabolic model of Oceanobacillus senegalensis Marseille P3587: 91 reactions and 102 genes.
The model file names no subsystems; reactions are grouped by the subsystem or pathway that their identifiers have in BiGG, VMH, KEGG or MetaCyc, so a group may be only a fragment of its pathway.

1. 2 Phosphoglycolate transport inout via proton symport
   H+ [extracellular space] + 2-Phosphoglycolate [extracellular space] <-> 2-Phosphoglycolate [cytosol] + H+ [cytosol]

2. 3  AMP transport inout via proton symport
   3'-AMP [extracellular space] + H+ [extracellular space] <-> H+ [cytosol] + 3'-AMP [cytosol]

3. 3  CMP transport in via proton symport
   3'-cmp [extracellular space] + H+ [extracellular space] <-> H+ [cytosol] + 3'-cmp [cytosol]

4. Guanosine 3  phsophate transport inout via proton symport
   3'-GMP [extracellular space] + H+ [extracellular space] <-> H+ [cytosol] + 3'-GMP [cytosol]

5. 3  UMP transport in via proton symport
   3'-UMP [extracellular space] + H+ [extracellular space] <-> H+ [cytosol] + 3'-UMP [cytosol]

6. L arabinitol transport via passive diffusion
   L Arabinitol [extracellular space] <-> L Arabinitol [cytosol]

7. N-Acetyl-D-glucosamine transport via PEP:Pyr PTS
   Phosphoenolpyruvate [cytosol] + N-Acetyl-D-glucosamine [extracellular space] -> N-Acetyl-D-glucosamine 6-phosphate [cytosol] + Pyruvate [cytosol]
   Genes: WP_085991629.1

8. Adenosine transport in via proton symport
   Adenosine [extracellular space] + H+ [extracellular space] -> Adenosine [cytosol] + H+ [cytosol]
   Genes: WP_085992840.1

9. L-arabinose transport via proton symport
   L-Arabinose [extracellular space] + H+ [extracellular space] <-> L-Arabinose [cytosol] + H+ [cytosol]
   Genes: WP_085993638.1

10. L aspartate reversible transport via proton symport
   L-Aspartate [extracellular space] + H+ [extracellular space] <-> L-Aspartate [cytosol] + H+ [cytosol]
   Genes: WP_085993984.1

11. R R  butanediol transport
   R R 2 3 Butanediol [cytosol] <-> R R 2 3 Butanediol [extracellular space]

12. Butanesulfonate transport via ABC system
   ATP [cytosol] + H2O [cytosol] + Butanesulfonate [extracellular space] -> ADP [cytosol] + H+ [cytosol] + Phosphate [cytosol] + Butanesulfonate [cytosol]
   Genes: WP_085992143.1 and WP_085992144.1 and WP_085992145.1

13. Calcium efflux  via ABC system, EC 3.6.3, 3.6.3.8
   ATP [cytosol] + Calcium [cytosol] + H2O [cytosol] -> ADP [cytosol] + H+ [cytosol] + Phosphate [cytosol] + Calcium [extracellular space]
   Genes: WP_085992443.1

14. Cadmium transport out via ABC system, EC 3.6.3.46
   ATP [cytosol] + Cadmium [cytosol] + H2O [cytosol] -> ADP [cytosol] + H+ [cytosol] + Phosphate [cytosol] + Cadmium [extracellular space]
   Genes: WP_085993178.1

15. Cadminum transport out via antiport
   Cadmium [cytosol] + H+ [extracellular space] + Potassium [extracellular space] -> H+ [cytosol] + Potassium [cytosol] + Cadmium [extracellular space]
   Genes: WP_085991398.1

16. Oligo-cellulose (6) transport via ABC system
   ATP [cytosol] + H2O [cytosol] + Cellulose (n=6 repeating units) [extracellular space] -> ADP [cytosol] + H+ [cytosol] + Phosphate [cytosol] + Cellulose (n=6 repeating units) [cytosol]

17. Choline transport via ABC system
   ATP [cytosol] + H2O [cytosol] + Choline [extracellular space] -> ADP [cytosol] + Choline [cytosol] + H+ [cytosol] + Phosphate [cytosol]
   Genes: (WP_085993239.1 and WP_085993240.1) or (WP_085993370.1 and WP_085993371.1 and WP_085993372.1 and WP_085993373.1)

18. Choline sulfate transport in via ABC system
   ATP [cytosol] + H2O [cytosol] + Choline sulfate [extracellular space] -> ADP [cytosol] + H+ [cytosol] + Phosphate [cytosol] + Choline sulfate [cytosol]
   Genes: WP_085993370.1 and WP_085993371.1 and WP_085993372.1 and WP_085993373.1

19. Chloride transport via proton antiport (2:1) (periplasm)
   H+ [cytosol] + 2 Chloride [extracellular space] <-> 2 Chloride [cytosol] + H+ [extracellular space]

20. Cobalt transport via ABC system
   ATP [cytosol] + H2O [cytosol] + Co2+ [extracellular space] -> ADP [cytosol] + Co2+ [cytosol] + H+ [cytosol] + Phosphate [cytosol]
   Genes: (WP_085991190.1 and WP_085991191.1) or (WP_085993656.1 and WP_085993657.1 and WP_085993658.1)

21. L-carnitine transport via ABC system
   ATP [cytosol] + H2O [cytosol] + L-Carnitine [extracellular space] -> ADP [cytosol] + L-Carnitine [cytosol] + H+ [cytosol] + Phosphate [cytosol]
   Genes: (WP_085993239.1 and WP_085993240.1) or (WP_085993370.1 and WP_085993371.1 and WP_085993372.1 and WP_085993373.1)

22. Cytosine transport in via proton symport
   Cytosine [extracellular space] + H+ [extracellular space] -> Cytosine [cytosol] + H+ [cytosol]
   Genes: WP_085992962.1

23. Copper export via ATPase, EC 3.6.3.4
   ATP [cytosol] + Cu2+ [cytosol] + H2O [cytosol] -> ADP [cytosol] + H+ [cytosol] + Phosphate [cytosol] + Cu2+ [extracellular space]
   Genes: WP_085993289.1 or WP_085993516.1 or WP_085993812.1

24. Cytidine transport in via proton symport
   Cytidine [extracellular space] + H+ [extracellular space] -> Cytidine [cytosol] + H+ [cytosol]
   Genes: WP_085992840.1 or WP_085992943.1

25. Diacetyl transport out via proton antiport
   H+ [extracellular space] + Diacetyl [cytosol] -> H+ [cytosol] + Diacetyl [extracellular space]

26. D-alanine transport via proton symport
   D-Alanine [extracellular space] + H+ [extracellular space] <-> D-Alanine [cytosol] + H+ [cytosol]
   Genes: WP_085991007.1 or WP_085991104.1 or WP_085993181.1

27. Dextrin transport in via proton symport
   H+ [extracellular space] + Dextrin [extracellular space] -> H+ [cytosol] + Dextrin [cytosol]

28. Dipeptide transport via ABC system  cgly
   ATP [cytosol] + H2O [cytosol] + Cys-Gly [extracellular space] -> ADP [cytosol] + Cys-Gly [cytosol] + H+ [cytosol] + Phosphate [cytosol]
   Genes: WP_085993945.1 and WP_085994057.1 and WP_085994059.1 and WP_085994060.1

29. D-serine transport via proton symport
   H+ [extracellular space] + D-Serine [extracellular space] <-> H+ [cytosol] + D-Serine [cytosol]
   Genes: WP_085993181.1

30. Ethanesulfonate transport via ABC system
   ATP [cytosol] + H2O [cytosol] + Ethanesulfonate [extracellular space] -> ADP [cytosol] + H+ [cytosol] + Phosphate [cytosol] + Ethanesulfonate [cytosol]
   Genes: WP_085992143.1 and WP_085992144.1 and WP_085992145.1

31. Iron (II) transport via ABC system
   ATP [cytosol] + H2O [cytosol] + Fe2+ [extracellular space] -> ADP [cytosol] + Fe2+ [cytosol] + H+ [cytosol] + Phosphate [cytosol]
   Genes: WP_085994410.1 or WP_085994544.1

32. Iron  III  dicitrate transport via ABC system
   ATP [cytosol] + H2O [cytosol] + 2 Citrate [extracellular space] + Fe3+ [extracellular space] -> ADP [cytosol] + 2 Citrate [cytosol] + Fe3+ [cytosol] + H+ [cytosol] + Phosphate [cytosol]
   Genes: WP_085991299.1 and WP_085991300.1 and WP_085991301.1

33. D-fructose transport via PEP:Pyr PTS
   Phosphoenolpyruvate [cytosol] + D-Fructose [extracellular space] -> D-Fructose 1-phosphate [cytosol] + Pyruvate [cytosol]
   Genes: WP_085993209.1 or (WP_085992324.1 and WP_085993209.1 and WP_085994219.1)

34. Fumarate reversible transport via symport
   Fumarate [extracellular space] + H+ [extracellular space] <-> Fumarate [cytosol] + H+ [cytosol]
   Genes: WP_085993089.1

35. D galactose transport in via proton symport
   D-Galactose [extracellular space] + H+ [extracellular space] -> D-Galactose [cytosol] + H+ [cytosol]
   Genes: WP_085993357.1

36. Galactitol transport via PEP:Pyr PTS
   Phosphoenolpyruvate [cytosol] + Galactitol [extracellular space] -> Galactitol 1-phosphate [cytosol] + Pyruvate [cytosol]

37. Gamma butyrobetaine transport in via ABC system
   ATP [cytosol] + H2O [cytosol] + Gamma-butyrobetaine [extracellular space] -> ADP [cytosol] + Gamma-butyrobetaine [cytosol] + H+ [cytosol] + Phosphate [cytosol]
   Genes: WP_085993370.1 and WP_085993371.1 and WP_085993372.1 and WP_085993373.1

38. D gluconate transport via proton symport
   H+ [extracellular space] + D Gluconate [extracellular space] -> H+ [cytosol] + D Gluconate [cytosol]
   Genes: WP_085994355.1

39. D-gluconate transport via proton symport, reversible
   D-Gluconate [extracellular space] + H+ [extracellular space] <-> D-Gluconate [cytosol] + H+ [cytosol]
   Genes: WP_085994355.1

40. D-glucose transport via PEP:Pyr PTS
   Phosphoenolpyruvate [cytosol] + D-Glucose [extracellular space] -> D-Glucose 6-phosphate [cytosol] + Pyruvate [cytosol]
   Genes: (WP_085991054.1 and WP_085992326.1 and WP_085994122.1) or (WP_085992324.1 and WP_085992326.1 and WP_085994219.1)

41. D-glucuronate transport via proton symport, reversible
   D-Glucuronate [extracellular space] + H+ [extracellular space] <-> D-Glucuronate [cytosol] + H+ [cytosol]
   Genes: WP_085994028.1

42. L-glutamine transport via ABC system, EC 3.6.3.21
   ATP [cytosol] + H2O [cytosol] + L-Glutamine [extracellular space] -> ADP [cytosol] + L-Glutamine [cytosol] + H+ [cytosol] + Phosphate [cytosol]
   Genes: WP_085992890.1 and WP_085992891.1 and WP_085992892.1

43. L-glutamate transport via ABC system, EC 3.6.3.21
   ATP [cytosol] + H2O [cytosol] + L-Glutamate [extracellular space] -> ADP [cytosol] + L-Glutamate [cytosol] + H+ [cytosol] + Phosphate [cytosol]
   Genes: WP_085993840.1 and WP_085994548.1

44. L glutamate transport via proton symport  reversible
   L-Glutamate [extracellular space] + H+ [extracellular space] <-> L-Glutamate [cytosol] + H+ [cytosol]
   Genes: WP_085992271.1 or WP_085993983.1 or WP_085993984.1

45. Na+/glutamate symport
   L-Glutamate [extracellular space] + Sodium [extracellular space] -> L-Glutamate [cytosol] + Sodium [cytosol]
   Genes: WP_085992271.1 or WP_085993981.1

46. Glycine betaine transport via ABC system
   ATP [cytosol] + H2O [cytosol] + Glycine betaine [extracellular space] -> ADP [cytosol] + Glycine betaine [cytosol] + H+ [cytosol] + Phosphate [cytosol]
   Genes: (WP_085993239.1 and WP_085993240.1) or (WP_085991320.1 and WP_085992791.1 and WP_085992792.1) or (WP_085992681.1 and WP_085992792.1 and WP_085992793.1) or (WP_085993370.1 and WP_085993371.1 and WP_085993372.1 and WP_085993373.1)

47. Glycine betaine transport via proton symport, reversible
   Glycine betaine [extracellular space] + H+ [extracellular space] <-> Glycine betaine [cytosol] + H+ [cytosol]
   Genes: WP_085990843.1 or WP_085991427.1

48. Sn-Glycerol 3-phosphate transport via ABC system, EC 3.6.3.20
   ATP [cytosol] + H2O [cytosol] + Glycerol 3-phosphate [extracellular space] -> ADP [cytosol] + Glycerol 3-phosphate [cytosol] + H+ [cytosol] + Phosphate [cytosol]
   Genes: WP_085991089.1 and WP_085991091.1 and WP_085991092.1

49. Hexadecanoate transport via proton symport
   H+ [periplasm] + Hexadecanoate (n-C16:0) [periplasm] -> H+ [cytosol] + Hexadecanoate (n-C16:0) [cytosol]
   Genes: WP_085994039.1 or WP_085994483.1

50. Hexanesulfonate transport via ABC system
   ATP [cytosol] + H2O [cytosol] + Hexanesulfonate [extracellular space] -> ADP [cytosol] + H+ [cytosol] + Phosphate [cytosol] + Hexanesulfonate [cytosol]
   Genes: WP_085992143.1 and WP_085992144.1 and WP_085992145.1

51. Mercury transport
   Hg2+ [extracellular space] <-> Hg2+ [cytosol]
   Genes: WP_085993813.1

52. L isoleucine reversible transport via proton symport
   H+ [extracellular space] + L-Isoleucine [extracellular space] <-> H+ [cytosol] + L-Isoleucine [cytosol]
   Genes: WP_085993591.1 or WP_085994301.1

53. Inositol transport in via proton symport
   H+ [extracellular space] + Myo-Inositol [extracellular space] <-> H+ [cytosol] + Myo-Inositol [cytosol]

54. Isethionate transport via ABC system
   ATP [cytosol] + H2O [cytosol] + Isethionate [extracellular space] -> ADP [cytosol] + H+ [cytosol] + Phosphate [cytosol] + Isethionate [cytosol]
   Genes: WP_085992143.1 and WP_085992144.1 and WP_085992145.1

55. Potassium transport via uniport (facilitated diffusion)
   Potassium [extracellular space] -> Potassium [cytosol]
   Genes: WP_085991491.1

56. L leucine reversible transport via proton symport
   H+ [extracellular space] + L-Leucine [extracellular space] <-> H+ [cytosol] + L-Leucine [cytosol]
   Genes: WP_085993591.1 or WP_085994301.1

57. Malate HNa lactate antiporter
   L-Lactate [cytosol] + Sodium [cytosol] + 2 H+ [extracellular space] + L-Malate [extracellular space] -> 2 H+ [cytosol] + L-Malate [cytosol] + L-Lactate [extracellular space] + Sodium [extracellular space]
   Genes: WP_085994018.1

58. L malate reversible transport via proton symport
   H+ [extracellular space] + L-Malate [extracellular space] <-> H+ [cytosol] + L-Malate [cytosol]
   Genes: WP_085993089.1

59. Malate transport via diffusion (periplasm to cytosol)
   H+ [periplasm] + L-Malate [periplasm] <-> H+ [cytosol] + L-Malate [cytosol]

60. MALTHPabc
   ATP [cytosol] + H2O [cytosol] + Maltoheptaose [extracellular space] -> ADP [cytosol] + H+ [cytosol] + Maltoheptaose [cytosol] + Phosphate [cytosol]

61. Maltose transport via PEP:Pyr PTS
   Phosphoenolpyruvate [cytosol] + Maltose [extracellular space] -> Maltose 6'-phosphate [cytosol] + Pyruvate [cytosol]

62. L-methionine transport via ABC system
   ATP [cytosol] + H2O [cytosol] + L-Methionine [extracellular space] -> ADP [cytosol] + H+ [cytosol] + L-Methionine [cytosol] + Phosphate [cytosol]
   Genes: (WP_085990863.1 and WP_085990864.1 and WP_085994334.1) or (WP_085991440.1 and WP_085991441.1 and WP_085991442.1)

63. L methionine S oxide transport via ABC system
   ATP [cytosol] + H2O [cytosol] + L Methionine S oxide [extracellular space] -> ADP [cytosol] + H+ [cytosol] + Phosphate [cytosol] + L Methionine S oxide [cytosol]
   Genes: WP_085991440.1 and WP_085991441.1 and WP_085991442.1

64. Magnesium transport in/out via permease (no H+)
   Magnesium [extracellular space] -> Magnesium [cytosol]
   Genes: WP_085991125.1 or WP_085992703.1

65. Manganese transport via ABC system, EC 3.6.3.35
   ATP [cytosol] + H2O [cytosol] + Mn2+ [extracellular space] -> ADP [cytosol] + H+ [cytosol] + Mn2+ [cytosol] + Phosphate [cytosol]
   Genes: WP_085991432.1 or (WP_085991430.1 and WP_085991431.1)

66. Molybdate transport via ABC system, EC 3.6.3.29
   ATP [cytosol] + H2O [cytosol] + Molybdate [extracellular space] -> ADP [cytosol] + H+ [cytosol] + Molybdate [cytosol] + Phosphate [cytosol]

67. Methanesulfonate transport via ABC system
   ATP [cytosol] + H2O [cytosol] + Methanesulfonate [extracellular space] -> ADP [cytosol] + H+ [cytosol] + Methanesulfonate [cytosol] + Phosphate [cytosol]
   Genes: WP_085992143.1 and WP_085992144.1 and WP_085992145.1

68. Sodium proton antiporter (H:NA is 2)
   Sodium [cytosol] + 2 H+ [extracellular space] -> 2 H+ [cytosol] + Sodium [extracellular space]
   Genes: WP_085993175.1

69. Nitrate transport in via nitrite antiport
   Nitrite [cytosol] + Nitrate [extracellular space] -> Nitrate [cytosol] + Nitrite [extracellular space]
   Genes: WP_085994452.1

70. PACt2r
   H+ [extracellular space] + Phenylacetic acid [extracellular space] <-> H+ [cytosol] + Phenylacetic acid [cytosol]

71. Pdima translocase
   Phthiocerol dimycocerosate A (Mtb) [cytosol] -> Phthiocerol dimycocerosate A (Mtb) [extracellular space]

72. Phosphate transport via ABC system, EC 3.6.3.27
   ATP [cytosol] + H2O [cytosol] + Phosphate [extracellular space] -> ADP [cytosol] + H+ [cytosol] + 2 Phosphate [cytosol]
   Genes: WP_085993901.1 and WP_085993902.1 and WP_085993903.1 and WP_085994556.1

73. Phosphate transport in/out via three Na+ symporter
   3 Sodium [extracellular space] + Phosphate [extracellular space] -> 3 Sodium [cytosol] + Phosphate [cytosol]
   Genes: WP_085991894.1

74. L-proline transport via ABC system
   ATP [cytosol] + H2O [cytosol] + L-Proline [extracellular space] -> ADP [cytosol] + H+ [cytosol] + Phosphate [cytosol] + L-Proline [cytosol]
   Genes: (WP_085993239.1 and WP_085993240.1) or (WP_085991320.1 and WP_085992791.1 and WP_085992792.1)

75. Raffinose transport in via proton symport
   H+ [extracellular space] + Raffinose [extracellular space] -> H+ [cytosol] + Raffinose [cytosol]

76. Riboflavin transport in via proton symport
   H+ [extracellular space] + Riboflavin [extracellular space] -> H+ [cytosol] + Riboflavin [cytosol]
   Genes: WP_085991493.1

77. Sulfate transport in via proton symport
   H+ [extracellular space] + Sulfate [extracellular space] -> H+ [cytosol] + Sulfate [cytosol]
   Genes: WP_085991316.1 or WP_085992935.1

78. Sulfur diffusion
   Sulfur [extracellular space] <-> Sulfur [cytosol]
   Genes: none (spontaneous)

79. Sucrose transport via PEP:Pyr PTS
   Phosphoenolpyruvate [cytosol] + Sucrose [extracellular space] -> Pyruvate [cytosol] + Sucrose 6-phosphate [cytosol]
   Genes: (WP_085991052.1 and WP_085992324.1 and WP_085994219.1) or (WP_085991621.1 and WP_085992324.1 and WP_085994219.1)

80. Sulfoacetate transport via ABC system
   ATP [cytosol] + H2O [cytosol] + Sulfoacetate [extracellular space] -> ADP [cytosol] + H+ [cytosol] + Phosphate [cytosol] + Sulfoacetate [cytosol]
   Genes: WP_085992143.1 and WP_085992144.1 and WP_085992145.1

81. Taurine transport via ABC system, EC 3.6.3.36
   ATP [cytosol] + H2O [cytosol] + Taurine [extracellular space] -> ADP [cytosol] + H+ [cytosol] + Phosphate [cytosol] + Taurine [cytosol]
   Genes: WP_085992143.1 and WP_085992144.1 and WP_085992145.1

82. Thymidine transport in via proton symport
   H+ [extracellular space] + Thymidine [extracellular space] -> H+ [cytosol] + Thymidine [cytosol]
   Genes: WP_085992840.1 or WP_085992943.1

83. Thymine transport inout via proton symport
   H+ [extracellular space] + Thymine [extracellular space] <-> H+ [cytosol] + Thymine [cytosol]

84. Trehalose transport via PEP:Pyr PTS, EC 2.7.1.69
   Phosphoenolpyruvate [cytosol] + Trehalose [extracellular space] -> Pyruvate [cytosol] + Alpha,alpha'-Trehalose 6-phosphate [cytosol]
   Genes: WP_085992324.1 and WP_085993447.1 and WP_085994219.1

85. L tryptophan reversible transport via proton symport
   H+ [extracellular space] + L-Tryptophan [extracellular space] <-> H+ [cytosol] + L-Tryptophan [cytosol]
   Genes: WP_085992789.1

86. Uracil transport in via proton symport
   H+ [extracellular space] + Uracil [extracellular space] -> H+ [cytosol] + Uracil [cytosol]
   Genes: WP_085991550.1 or WP_085993263.1

87. Urate permease
   H+ [extracellular space] + Urate [extracellular space] <-> H+ [cytosol] + Urate [cytosol]
   Genes: WP_085992862.1 or WP_085994390.1

88. L valine reversible transport via proton symport
   H+ [extracellular space] + L-Valine [extracellular space] <-> H+ [cytosol] + L-Valine [cytosol]
   Genes: WP_085993591.1 or WP_085994301.1

89. Xanthine transport in via proton symport
   H+ [extracellular space] + Xanthine [extracellular space] -> H+ [cytosol] + Xanthine [cytosol]
   Genes: WP_085992862.1

90. Zinc transport out via antiport
   Zinc [cytosol] + H+ [extracellular space] + Potassium [extracellular space] -> H+ [cytosol] + Potassium [cytosol] + Zinc [extracellular space]
   Genes: WP_085991398.1

91. Zinc transport via ABC system, EC 3.6.3.5
   ATP [cytosol] + H2O [cytosol] + Zinc [extracellular space] -> ADP [cytosol] + H+ [cytosol] + Phosphate [cytosol] + Zinc [cytosol]
   Genes: WP_085991432.1 or (WP_085991430.1 and WP_085991431.1)

Genes: WP_085991629.1, WP_085992840.1, WP_085993638.1, WP_085993984.1, WP_085992143.1, WP_085992144.1, WP_085992145.1, WP_085992443.1, WP_085993178.1, WP_085991398.1, WP_085993239.1, WP_085993240.1, WP_085993370.1, WP_085993371.1, WP_085993372.1, WP_085993373.1, WP_085991190.1, WP_085991191.1, WP_085993656.1, WP_085993657.1, WP_085993658.1, WP_085992962.1, WP_085993289.1, WP_085993516.1, WP_085993812.1, WP_085992943.1, WP_085991007.1, WP_085991104.1, WP_085993181.1, WP_085993945.1, WP_085994057.1, WP_085994059.1, WP_085994060.1, WP_085994410.1, WP_085994544.1, WP_085991299.1, WP_085991300.1, WP_085991301.1, WP_085993209.1, WP_085992324.1, WP_085994219.1, WP_085993089.1, WP_085993357.1, WP_085994355.1, WP_085991054.1, WP_085992326.1, WP_085994122.1, WP_085994028.1, WP_085992890.1, WP_085992891.1, WP_085992892.1, WP_085993840.1, WP_085994548.1, WP_085992271.1, WP_085993983.1, WP_085993981.1, WP_085991320.1, WP_085992791.1, WP_085992792.1, WP_085992681.1, WP_085992793.1, WP_085990843.1, WP_085991427.1, WP_085991089.1, WP_085991091.1, WP_085991092.1, WP_085994039.1, WP_085994483.1, WP_085993813.1, WP_085993591.1, WP_085994301.1, WP_085991491.1, WP_085994018.1, WP_085990863.1, WP_085990864.1, WP_085994334.1, WP_085991440.1, WP_085991441.1, WP_085991442.1, WP_085991125.1, WP_085992703.1, WP_085991432.1, WP_085991430.1, WP_085991431.1, WP_085993175.1, WP_085994452.1, WP_085993901.1, WP_085993902.1, WP_085993903.1, WP_085994556.1, WP_085991894.1, WP_085991493.1, WP_085991316.1, WP_085992935.1, WP_085991052.1, WP_085991621.1, WP_085993447.1, WP_085992789.1, WP_085991550.1, WP_085993263.1, WP_085992862.1, WP_085994390.1

Subsystem: Transport